Bostr.7867s1009 targets
Boechera stricta, PlantRegMap

Method: promoter scan with the factor's binding motif, no further support

Genes with the motif in their promoter (381):
Bostr.0124s0040, Bostr.0124s0158, Bostr.0124s0178, Bostr.0556s0113, Bostr.0556s0219, Bostr.0556s0440, Bostr.0556s0455, Bostr.0556s0558, Bostr.0556s0560, Bostr.0556s0563, Bostr.0556s0691, Bostr.0556s0745, Bostr.0556s0798, Bostr.0568s0080, Bostr.0568s0083, Bostr.0568s0183, Bostr.0568s0264, Bostr.0568s0428, Bostr.0568s0517, Bostr.0568s0539, Bostr.0597s0120, Bostr.0597s0197, Bostr.10040s0037, Bostr.10040s0179, Bostr.10040s0180,
Bostr.10040s0272, Bostr.10058s0034, Bostr.10089s0023, Bostr.10199s0063, Bostr.10199s0127, Bostr.10273s0067, Bostr.10273s0146, Bostr.10273s0147, Bostr.10273s0223, Bostr.10273s0345, Bostr.10273s0369, Bostr.10273s0374, Bostr.10273s0470, Bostr.1040s0039, Bostr.10689s0107, Bostr.10689s0108, Bostr.10875s0002, Bostr.11793s0118, Bostr.12302s0012, Bostr.12302s0075, Bostr.12302s0109, Bostr.12302s0132, Bostr.12645s0038, Bostr.12659s0016, Bostr.12659s0170,
Bostr.12659s0261, Bostr.13129s0025, Bostr.13129s0028, Bostr.13129s0110, Bostr.13129s0132, Bostr.13129s0157, Bostr.13129s0242, Bostr.13129s0249, Bostr.13129s0508, Bostr.13130s0001, Bostr.13158s0039, Bostr.13158s0040, Bostr.13158s0078, Bostr.13158s0224, Bostr.13208s0032, Bostr.13208s0033, Bostr.13208s0034, Bostr.13671s0213, Bostr.13671s0251, Bostr.13671s0368, Bostr.13671s0481, Bostr.13944s0001, Bostr.14419s0029, Bostr.14547s0005, Bostr.14547s0006,
Bostr.15089s0002, Bostr.15654s0068, Bostr.15697s0014, Bostr.15697s0074, Bostr.15697s0108, Bostr.15697s0144, Bostr.15697s0177, Bostr.15697s0192, Bostr.15697s0325, Bostr.15697s0413, Bostr.15774s0220, Bostr.15774s0260, Bostr.16335s0001, Bostr.1774s0028, Bostr.1774s0029, Bostr.1774s0039, Bostr.17775s0029, Bostr.18351s0003, Bostr.18351s0011, Bostr.18351s0254, Bostr.18473s0007, Bostr.18473s0008, Bostr.18473s0178, Bostr.18473s0198, Bostr.18473s0227,
Bostr.18473s0288, Bostr.18473s0295, Bostr.18473s0318, Bostr.18473s0386, Bostr.19272s0002, Bostr.19424s0002, Bostr.19424s0144, Bostr.19424s0196, Bostr.19424s0392, Bostr.19424s0393, Bostr.19424s0447, Bostr.19424s0489, Bostr.19424s0565, Bostr.19424s0652, Bostr.19424s0654, Bostr.19424s0683, Bostr.19424s0691, Bostr.19424s0845, Bostr.19424s0852, Bostr.19424s0877, Bostr.19424s0902, Bostr.19424s0936, Bostr.19424s0952, Bostr.19424s1081, Bostr.19424s1093,
Bostr.19424s1123, Bostr.20055s0009, Bostr.20129s0047, Bostr.20129s0048, Bostr.20129s0065, Bostr.20129s0116, Bostr.20129s0196, Bostr.20129s0334, Bostr.20129s0544, Bostr.2021s0093, Bostr.2021s0097, Bostr.2021s0101, Bostr.20505s0017, Bostr.20505s0157, Bostr.20903s0027, Bostr.20903s0101, Bostr.20903s0128, Bostr.20903s0159, Bostr.20903s0160, Bostr.20903s0191, Bostr.20903s0202, Bostr.2128s0089, Bostr.21382s0001, Bostr.21419s0001, Bostr.21942s0005,
Bostr.22157s0016, Bostr.22157s0070, Bostr.22252s0069, Bostr.22252s0132, Bostr.22252s0133, Bostr.22252s0192, Bostr.22252s0339, Bostr.22252s0346, Bostr.22252s0347, Bostr.23794s0050, Bostr.23794s0078, Bostr.23794s0107, Bostr.23794s0192, Bostr.23794s0201, Bostr.23794s0247, Bostr.23794s0267, Bostr.23794s0357, Bostr.23794s0365, Bostr.23794s0366, Bostr.23794s0602, Bostr.23794s0865, Bostr.2392s0010, Bostr.24399s0024, Bostr.24399s0027, Bostr.24513s0065,
Bostr.24513s0161, Bostr.24513s0176, Bostr.24513s0193, Bostr.24513s0194, Bostr.25219s0004, Bostr.25219s0007, Bostr.25219s0189, Bostr.25219s0217, Bostr.25219s0238, Bostr.25219s0239, Bostr.25219s0259, Bostr.25219s0297, Bostr.25219s0307, Bostr.25219s0345, Bostr.25219s0497, Bostr.25463s0038, Bostr.25463s0094, Bostr.25463s0104, Bostr.25463s0110, Bostr.25463s0175, Bostr.25463s0309, Bostr.25463s0361, Bostr.25463s0381, Bostr.25463s0391, Bostr.25463s0398,
Bostr.2570s0205, Bostr.2570s0346, Bostr.25849s0005, Bostr.25993s0220, Bostr.25993s0421, Bostr.25993s0474, Bostr.25993s0480, Bostr.25993s0546, Bostr.26228s0001, Bostr.26326s0085, Bostr.26326s0127, Bostr.26326s0132, Bostr.26326s0137, Bostr.26527s0217, Bostr.26527s0302, Bostr.26527s0348, Bostr.26527s0349, Bostr.26527s0452, Bostr.26675s0009, Bostr.26675s0156, Bostr.26675s0404, Bostr.26675s0423, Bostr.26833s0005, Bostr.26833s0090, Bostr.26833s0148,
Bostr.26833s0224, Bostr.26833s0225, Bostr.26833s0240, Bostr.26833s0262, Bostr.26833s0263, Bostr.26833s0442, Bostr.26833s0484, Bostr.26833s0485, Bostr.26833s0515, Bostr.26833s0521, Bostr.26833s0633, Bostr.26833s0742, Bostr.26833s0763, Bostr.26833s0795, Bostr.26833s0920, Bostr.26833s0948, Bostr.26833s0967, Bostr.26833s0969, Bostr.26959s0004, Bostr.26959s0008, Bostr.26959s0144, Bostr.26959s0210, Bostr.26959s0212, Bostr.26959s0236, Bostr.26959s0263,
Bostr.26959s0314, Bostr.26959s0359, Bostr.26959s0380, Bostr.26959s0387, Bostr.27895s0009, Bostr.27895s0139, Bostr.27895s0164, Bostr.27991s0009, Bostr.27991s0180, Bostr.27991s0203, Bostr.27991s0209, Bostr.28625s0031, Bostr.28625s0125, Bostr.28625s0194, Bostr.28625s0310, Bostr.28794s0033, Bostr.2902s0192, Bostr.2902s0353, Bostr.29044s0030, Bostr.29044s0049, Bostr.29044s0066, Bostr.29044s0075, Bostr.29044s0076, Bostr.29223s0021, Bostr.29223s0104,
Bostr.29223s0154, Bostr.29514s0016, Bostr.29514s0020, Bostr.29514s0021, Bostr.29514s0066, Bostr.29827s0217, Bostr.29827s0222, Bostr.29827s0224, Bostr.29827s0225, Bostr.29827s0265, Bostr.2983s0025, Bostr.2983s0046, Bostr.2983s0080, Bostr.2983s0159, Bostr.2983s0183, Bostr.30057s0028, Bostr.30275s0056, Bostr.30275s0312, Bostr.30275s0429, Bostr.3148s0018, Bostr.3148s0050, Bostr.3148s0122, Bostr.3148s0141, Bostr.3148s0199, Bostr.3148s0241,
Bostr.3148s0261, Bostr.3288s0007, Bostr.3359s0016, Bostr.3359s0122, Bostr.3640s0038, Bostr.3640s0039, Bostr.3640s0133, Bostr.3640s0135, Bostr.3751s0012, Bostr.3751s0048, Bostr.3979s0001, Bostr.4824s0016, Bostr.5022s0068, Bostr.5325s0044, Bostr.5342s0017, Bostr.5763s0031, Bostr.6251s0082, Bostr.6251s0121, Bostr.6371s0001, Bostr.6758s0010, Bostr.6758s0032, Bostr.6864s0025, Bostr.6864s0036, Bostr.6864s0137, Bostr.6864s0215,
Bostr.6864s0267, Bostr.6864s0268, Bostr.7128s0227, Bostr.7128s0236, Bostr.7128s0320, Bostr.7128s0382, Bostr.7128s0395, Bostr.7128s0420, Bostr.7128s0526, Bostr.7128s0532, Bostr.7128s0544, Bostr.7128s0546, Bostr.7200s0093, Bostr.7200s0119, Bostr.7200s0171, Bostr.7305s0080, Bostr.7305s0081, Bostr.7867s0001, Bostr.7867s0109, Bostr.7867s0145, Bostr.7867s0158, Bostr.7867s0172, Bostr.7867s0291, Bostr.7867s0295, Bostr.7867s0410,
Bostr.7867s0414, Bostr.7867s0425, Bostr.7867s0559, Bostr.7867s0712, Bostr.7867s0762, Bostr.7867s0906, Bostr.7867s0920, Bostr.7867s0961, Bostr.7867s0981, Bostr.7867s1028, Bostr.7867s1203, Bostr.7867s1210, Bostr.7867s1230, Bostr.7867s1398, Bostr.7867s1497, Bostr.7867s1523, Bostr.7903s0017, Bostr.7903s0066, Bostr.7903s0135, Bostr.8169s0058, Bostr.8819s0026, Bostr.8819s0048, Bostr.8819s0049, Bostr.8819s0062, Bostr.8819s0186,
Bostr.9345s0013, Bostr.9345s0017, Bostr.9600s0019, Bostr.9638s0014, Bostr.9638s0017, Bostr.9638s0072
